EMBL GEMs Bacillus wakoensis JCM 9140: Threonine and Lysine Metabolism
Organism: Bacillus wakoensis JCM 9140
13 reactions and 16 genes.
The model file names no subsystems; reactions are grouped by the subsystem or pathway that their identifiers have in BiGG, VMH, KEGG or MetaCyc, so a group may be only a fragment of its pathway.

reaction | equation | compartment | EC | gene rule | PMID
ASPK: Aspartate kinase | L-Aspartate + ATP <-> 4-Phospho-L-aspartate + ADP | cytosol | 2.7.2.4 | WP_034741075.1 or WP_034742393.1 or WP_034745401.1 | -
ASAD: Aspartate-semialdehyde dehydrogenase | L-Aspartate 4-semialdehyde + NADP+ + Phosphate <-> 4-Phospho-L-aspartate + H+ + NADPH | cytosol | 1.2.1.11 | - | -
HSDy: Homoserine dehydrogenase (NADPH) | L-Homoserine + NADP+ <-> L-Aspartate 4-semialdehyde + H+ + NADPH | cytosol | 1.1.1.3 | WP_034742824.1 or WP_052002240.1 | -
DHDPS: Dihydrodipicolinate synthase | L-Aspartate 4-semialdehyde + Pyruvate -> 2,3-Dihydrodipicolinate + H+ + 2 H2O | cytosol | - | WP_034744494.1 | -
DHDPRy: Dihydrodipicolinate reductase (NADPH) | 2,3-Dihydrodipicolinate + H+ + NADPH -> NADP+ + 2,3,4,5-Tetrahydrodipicolinate | cytosol | 1.3.1.26 | WP_034742935.1 | -
THDPS: Tetrahydrodipicolinate succinylase | H2O + Succinyl-CoA + 2,3,4,5-Tetrahydrodipicolinate -> CoA + N-Succinyl-2-L-amino-6-oxoheptanedioate | cytosol | 2.3.1.117 | WP_034747908.1 | -
SDPTA: Succinyldiaminopimelate transaminase | 2-Oxoglutarate + N-Succinyl-LL-2,6-diaminoheptanedioate <-> L-Glutamate + N-Succinyl-2-L-amino-6-oxoheptanedioate | cytosol | 2.6.1.17 | WP_034742522.1 | -
HSK: Homoserine kinase | ATP + L-Homoserine -> ADP + H+ + O-Phospho-L-homoserine | cytosol | 2.7.1.39 | WP_034749187.1 | -
THRS: Threonine synthase | H2O + O-Phospho-L-homoserine -> Phosphate + L-Threonine | cytosol | 4.2.3.1 | - | -
SDPDS: Succinyl-diaminopimelate desuccinylase | H2O + N-Succinyl-LL-2,6-diaminoheptanedioate -> LL-2,6-Diaminoheptanedioate + Succinate | cytosol | 3.5.1.18 | WP_034742778.1 or WP_034744684.1 or WP_034747504.1 | -
DAPE: Diaminopimelate epimerase | LL-2,6-Diaminoheptanedioate <-> Meso-2,6-Diaminoheptanedioate | cytosol | 5.1.1.7 | WP_034749869.1 | -
DAPDC: Diaminopimelate decarboxylase | Meso-2,6-Diaminoheptanedioate + H+ -> CO2 + L-Lysine | cytosol | 4.1.1.20 | WP_034743991.1 | -
LYSDC: Lysine decarboxylase | H+ + L-Lysine -> 1,5-Diaminopentane + CO2 | cytosol | 4.1.1.18 | WP_034749722.1 | -

Genes: WP_034741075.1, WP_034742393.1, WP_034745401.1, WP_034743991.1, WP_034749869.1, WP_034742935.1, WP_034744494.1, WP_034742824.1, WP_052002240.1, WP_034749187.1, WP_034749722.1, WP_034742778.1, WP_034744684.1, WP_034747504.1, WP_034742522.1, WP_034747908.1